Organism: Actinoplanes campanulatus. Proteins placed by automatic annotation (unreviewed entries).

Sub-pathway: acetyl-CoA from acetate
Step 1 of 2: acetate kinase (EC 2.7.2.1). Genes: ackA (FHR83_000994, A0A7W5AC91)
  acetate + ATP = acetyl phosphate + ADP [RHEA:11352]
Step 2 of 2: phosphate acetyltransferase (EC 2.3.1.8). Genes: FHR83_000993 (A0A7W5ACL9)
  acetyl-CoA + phosphate = acetyl phosphate + CoA [RHEA:19521]

Pathway: acetyl-CoA biosynthesis (metabolic intermediate biosynthesis) in Actinoplanes campanulatus.
